One subsystem of EMBL GEMs Bacillus glycinifermentans, a genome-scale metabolic model of Bacillus glycinifermentans: 8 reactions and 3 genes.
The model file names no subsystems; reactions are grouped by the subsystem or pathway that their identifiers have in BiGG, VMH, KEGG or MetaCyc, so a group may be only a fragment of its pathway.

1. FMN dependent monooxygenase  ethanesulfonate
   O2 + Ethanesulfonate + Flavin mononucleotide reduced → Acetaldehyde + FMN + H+ + H2O + Sulfite  (cytosol)
   Genes: ssuD

2. Sulfite reductase  NADPH2, EC 1.8.1.2
   4 H+ + 3 Nicotinamide adenine dinucleotide phosphate - reduced + Sulfite → 3 H2O + Hydrogen sulfide + 3 Nicotinamide adenine dinucleotide phosphate  (cytosol)
   Genes: cysI or EQZ20_RS07480

3. FmnRD dependent monooxygenase  methanesulfonate
   Methanesulfonate + O2 + Flavin mononucleotide reduced → Formaldehyde + FMN + H+ + H2O + Sulfite  (cytosol)
   Genes: ssuD

4. FMN dependent monooxygenase  butanesulfonate
   O2 + Butanesulfonate + Flavin mononucleotide reduced → Butanal + FMN + H+ + H2O + Sulfite  (cytosol)
   Genes: ssuD

5. FMN dependent monooxygenase  hexanesulfonate
   O2 + Flavin mononucleotide reduced + Hexanesulfonate → FMN + H+ + H2O + Sulfite + Hexanal  (cytosol)
   Genes: ssuD

6. FMN dependent monooxygenase  taurine
   O2 + Taurine + Flavin mononucleotide reduced → FMN + H+ + H2O + Sulfite + Aminoacetaldehyde  (cytosol)
   Genes: ssuD

7. FMN dependent monooxygenase  sulfoacetate
   O2 + Flavin mononucleotide reduced + Sulfoacetate → FMN + Glyoxylate + H+ + H2O + Sulfite  (cytosol)
   Genes: ssuD

8. FMN dependent monooxygenase  isethionate
   O2 + Flavin mononucleotide reduced + Isethionate → FMN + Glycolaldehyde + H+ + H2O + Sulfite  (cytosol)
   Genes: ssuD

Subsystem: Phosphate and sulfur